# Phenylalanine, tyrosine and tryptophan biosynthesis - Lupinus angustifolius (narrow-leaved blue lupine)
KEGG pathway lang00400
Organism: Lupinus angustifolius (narrow-leaved blue lupine) (Eukaryotes > Plants > Eudicots > Pea family)
Genes are placed on KEGG's reference pathway by orthology. The organism may not use every step.
Class: Metabolism > Amino acid metabolism

## Shikimate pathway, phosphoenolpyruvate + erythrose-4P => chorismate (module M00022, complete in this genome)
1) Phosphoenolpyruvate + D-Erythrose 4-phosphate => 2-Dehydro-3-deoxy-D-arabino-heptonate 7-phosphate. Phosphoenolpyruvate + D-Erythrose 4-phosphate + H2O <=> 2-Dehydro-3-deoxy-D-arabino-heptonate 7-phosphate + Orthophosphate (R01826, EC 2.5.1.54). Catalysed by 3-deoxy-7-phosphoheptulonate synthase: 109329697, 109340703, 109345668, 109338229, 109339734.
2) 2-Dehydro-3-deoxy-D-arabino-heptonate 7-phosphate => 3-Dehydroquinate. 2-Dehydro-3-deoxy-D-arabino-heptonate 7-phosphate <=> 3-Dehydroquinate + Orthophosphate (R03083, EC 4.2.3.4). Catalysed by 3-dehydroquinate synthase: 109348735, 109331062.
3) 3-Dehydroquinate <=> 3-Dehydroshikimate. 3-Dehydroquinate <=> 3-Dehydroshikimate + H2O (R03084, EC 4.2.1.10). Catalysed by 3-dehydroquinate dehydratase / shikimate dehydrogenase: 109332542, 109339005.
4) 3-Dehydroshikimate <=> Shikimate. Shikimate + NADP+ <=> 3-Dehydroshikimate + NADPH + H+ (R02413, EC 1.1.1.25). Catalysed by 3-dehydroquinate dehydratase / shikimate dehydrogenase: 109332542, 109339005.
5) Shikimate => Shikimate 3-phosphate. ATP + Shikimate <=> ADP + Shikimate 3-phosphate (R02412, EC 2.7.1.71). Catalysed by shikimate kinase: 109359170, 109361468, 109362308.
6) Shikimate 3-phosphate <=> 5-O-(1-Carboxyvinyl)-3-phosphoshikimate. Phosphoenolpyruvate + Shikimate 3-phosphate <=> Orthophosphate + 5-O-(1-Carboxyvinyl)-3-phosphoshikimate (R03460, EC 2.5.1.19). Catalysed by 3-phosphoshikimate 1-carboxyvinyltransferase: 109350397, 109362677.
7) 5-O-(1-Carboxyvinyl)-3-phosphoshikimate => Chorismate. 5-O-(1-Carboxyvinyl)-3-phosphoshikimate <=> Chorismate + Orthophosphate (R01714, EC 4.2.3.5). Catalysed by chorismate synthase: 109346690, 109335778.

## Tryptophan biosynthesis, chorismate => tryptophan (module M00023, complete in this genome)
1) Chorismate => Anthranilate. Chorismate + Ammonia <=> Anthranilate + Pyruvate + H2O (R00985, EC 4.1.3.27). Catalysed by anthranilate synthase component I: 109345074, 109335951; anthranilate synthase component II: 109361459, 109351276. Alternatively: Chorismate + L-Glutamine <=> Anthranilate + Pyruvate + L-Glutamate (R00986, EC 4.1.3.27). Catalysed by anthranilate synthase component I: 109345074, 109335951; anthranilate synthase component II: 109361459, 109351276.
2) Anthranilate <=> N-(5-Phospho-D-ribosyl)anthranilate. N-(5-Phospho-D-ribosyl)anthranilate + Diphosphate <=> Anthranilate + 5-Phospho-alpha-D-ribose 1-diphosphate (R01073, EC 2.4.2.18). Catalysed by anthranilate phosphoribosyltransferase: 109328451.
3) N-(5-Phospho-D-ribosyl)anthranilate <=> 1-(2-Carboxyphenylamino)-1-deoxy-D-ribulose 5-phosphate (R03509, EC 5.3.1.24). Catalysed by phosphoribosylanthranilate isomerase: 109328706.
4) 1-(2-Carboxyphenylamino)-1-deoxy-D-ribulose 5-phosphate <=> Indoleglycerol phosphate. 1-(2-Carboxyphenylamino)-1-deoxy-D-ribulose 5-phosphate <=> Indoleglycerol phosphate + CO2 + H2O (R03508, EC 4.1.1.48). Catalysed by indole-3-glycerol phosphate synthase: 109360482, 109340638.
5) Indoleglycerol phosphate <=> L-Tryptophan. L-Serine + Indoleglycerol phosphate <=> L-Tryptophan + D-Glyceraldehyde 3-phosphate + H2O (R02722, EC 4.2.1.20). Catalysed by tryptophan synthase alpha chain: 109357459; tryptophan synthase beta chain: 109348531, 109350905, 109334507; tryptophan synthase beta chain: 109336496.

## Phenylalanine biosynthesis, chorismate => arogenate => phenylalanine (module M00910, complete in this genome)
1) Chorismate <=> Prephenate (R01715, EC 5.4.99.5). Catalysed by chorismate mutase: 109335881, 109347360, 109350747, 109344444, 109342621, 109354722.
2) Prephenate => L-Arogenate. Oxaloacetate + L-Arogenate <=> L-Aspartate + Prephenate (R01731, EC 2.6.1.78). Catalysed by bifunctional aspartate aminotransferase and glutamate/aspartate-prephenate aminotransferase: 109361317, 109362679. Alternatively: L-Arogenate + 2-Oxoglutarate <=> Prephenate + L-Glutamate (R07276, EC 2.6.1.79). Catalysed by bifunctional aspartate aminotransferase and glutamate/aspartate-prephenate aminotransferase: 109361317, 109362679.
3) L-Arogenate => L-Phenylalanine. L-Arogenate <=> L-Phenylalanine + H2O + CO2 (R00691, EC 4.2.1.51, 4.2.1.91). Catalysed by arogenate/prephenate dehydratase: 109342785, 109351705, 109355351, 109351138, 109361522.

## Phenylalanine biosynthesis, chorismate => phenylpyruvate => phenylalanine (module M00024, partly present)
1) Chorismate <=> Prephenate. Reaction R01715 (109335881, 109347360, 109350747, 109344444, 109342621, 109354722), as in step 1 of module M00910.
2) Prephenate => Phenylpyruvate. Prephenate <=> Phenylpyruvate + H2O + CO2 (R01373, EC 4.2.1.51, 4.2.1.91). Catalysed by arogenate/prephenate dehydratase: 109342785, 109351705, 109355351, 109351138, 109361522.
3) Phenylpyruvate <=> L-Phenylalanine. L-Phenylalanine + 2-Oxoglutarate <=> Phenylpyruvate + L-Glutamate (R00694, EC 2.6.1.1, 2.6.1.5, 2.6.1.9). Catalysed by aspartate aminotransferase, chloroplastic: 109344435; tyrosine aminotransferase: 109353397, 109325989; histidinol-phosphate aminotransferase: 109325818; aspartate aminotransferase, cytoplasmic: AAT-P1 (109344204); aspartate aminotransferase, mitochondrial: 109361699, 109325943, 109355154; bifunctional aspartate aminotransferase and glutamate/aspartate-prephenate aminotransferase: 109361317, 109362679.

## Further reactions
- 3-(4-Hydroxyphenyl)pyruvate <=> L-Tyrosine. L-Tyrosine + 2-Oxoglutarate <=> 3-(4-Hydroxyphenyl)pyruvate + L-Glutamate (R00734, EC 2.6.1.1, 2.6.1.5, 2.6.1.9). Catalysed by aspartate aminotransferase, chloroplastic: 109344435; tyrosine aminotransferase: 109353397, 109325989; histidinol-phosphate aminotransferase: 109325818; aspartate aminotransferase, cytoplasmic: AAT-P1; aspartate aminotransferase, mitochondrial: 109361699, 109325943, 109355154; bifunctional aspartate aminotransferase and glutamate/aspartate-prephenate aminotransferase: 109361317, 109362679.
- L-Arogenate => L-Tyrosine. L-Arogenate + NADP+ <=> L-Tyrosine + CO2 + NADPH + H+ (R00733, EC 1.3.1.78). Catalysed by arogenate dehydrogenase (NADP+), plant: 109355921, 109362216.
- Indoleglycerol phosphate <=> Indole. Indoleglycerol phosphate <=> Indole + D-Glyceraldehyde 3-phosphate (R02340, EC 4.2.1.20). Catalysed by tryptophan synthase alpha chain: 109357459; tryptophan synthase beta chain: 109348531, 109350905, 109334507; tryptophan synthase beta chain: 109336496.
- Indole => L-Tryptophan. L-Serine + Indole <=> L-Tryptophan + H2O (R00674, EC 4.2.1.20). Catalysed by tryptophan synthase alpha chain: 109357459; tryptophan synthase beta chain: 109348531, 109350905, 109334507; tryptophan synthase beta chain: 109336496.

## Modules complete in this genome
- Shikimate pathway, phosphoenolpyruvate + erythrose-4P => chorismate (M00022)
- Tryptophan biosynthesis, chorismate => tryptophan (M00023)
- Tyrosine biosynthesis, chorismate => arogenate => tyrosine (M00040)
- Phenylalanine biosynthesis, chorismate => arogenate => phenylalanine (M00910)
